Pathway: Nucleotide excision repair - Kangiella profundi
KEGG pathway kpd03420
Organism: Kangiella profundi (Prokaryotes > Bacteria > other Gammaproteobacteria > Kangiella)
Projected from a reference pathway through KEGG orthologs, so not all of it need apply to this organism.
Class: Genetic Information Processing > Replication and repair

Nucleotide excision repair (NER) is a mechanism to recognize and repair bulky DNA damage caused by compounds, environmental carcinogens, and exposure to UV-light. In humans hereditary defects in the NER pathway are linked to at least three diseases: xeroderma pigmentosum (XP), Cockayne syndrome (CS), and trichothiodystrophy (TTD). The repair of damaged DNA involves at least 30 polypeptides within two different sub-pathways of NER known as transcription-coupled repair (TCR-NER) and global genome repair (GGR-NER). TCR refers to the expedited repair of lesions located in the actively transcribed strand of genes by RNA polymerase II (RNAP II). In GGR-NER the first step of damage recognition involves XPC-hHR23B complex together with XPE complex (in prokaryotes, uvrAB complex). The following steps of GGR-NER and TCR-NER are similar.

Genes
  CW740_05455: transcription-repair coupling factor [K03723; EC 5.6.2.4]
  CW740_09880: excinuclease ABC subunit UvrA [K03701]
  CW740_04195: excinuclease ABC subunit B [K03702]
  uvrC (CW740_07905): excinuclease ABC subunit C [K03703]
  CW740_00635: DNA helicase II [K03657; EC 5.6.2.4]
  CW740_11715: DNA polymerase I [K02335; EC 2.7.7.7]
  ligA (CW740_05595): DNA ligase [K01972; EC 6.5.1.2]
